# RNA polymerase - Christiangramia salexigens
KEGG pathway grl03020
Organism: Christiangramia salexigens (Prokaryotes > Bacteria > Bacteroidota > Christiangramia)
The steps and any description are KEGG's general ones. This genome's genes are matched to them by orthology.
Class: Genetic Information Processing > Transcription

## Genes
LPB144_06330: DNA-directed RNA polymerase subunit beta [K03043; EC 2.7.7.6]
LPB144_06325: DNA-directed RNA polymerase subunit beta' [K03046; EC 2.7.7.6]
LPB144_12580: DNA-directed RNA polymerase subunit alpha [K03040; EC 2.7.7.6]
